Organism: Oryzomonas japonica. Proteins placed by automatic annotation (unreviewed entries).

Member: preQ1 synthase (EC 1.7.1.13). Genes: queF (F6V25_10000, A0A7J4ZQU8)
  7-aminomethyl-7-carbaguanine + 2 NADP(+) = 7-cyano-7-carbaguanine + 2 NADPH + 3 H(+) [RHEA:13409]
Member: tRNA-guanosine(34) preQ1 transglycosylase (EC 2.4.2.29). Genes: tgt (F6V25_04340, A0A7J4ZTJ9), tgt (F6V25_05730, A0A7J4ZTW8)
  7-aminomethyl-7-carbaguanine + guanosine(34) in tRNA = 7-aminomethyl-7-carbaguanosine(34) in tRNA + guanine [RHEA:24104]
Member: S-adenosylmethionine:tRNA ribosyltransferase-isomerase (EC 2.4.99.17). Genes: queA (F6V25_05735, A0A7J4ZTZ5)
  7-aminomethyl-7-carbaguanosine(34) in tRNA + S-adenosyl-L-methionine = epoxyqueuosine(34) in tRNA + adenine + L-methionine + 2 H(+) [RHEA:32155]
Member: epoxyqueuosine reductase (EC 1.17.99.6). Genes: queH (F6V25_12205, A0A7J4ZPQ1)
  epoxyqueuosine(34) in tRNA + AH2 = queuosine(34) in tRNA + A + H2O [RHEA:32159]

Pathway: tRNA-queuosine biosynthesis (trna modification) in Oryzomonas japonica.
